# Lipid metabolism > glycerolipid biosynthesis > phosphatidylethanolamine > extramitochondrial phosphatidylserine decarboxylation pathway

Organism: Lolium perenne
Source: MapMan bin assignment (PLAZA 5.0)

Lipid metabolism > glycerolipid biosynthesis > phosphatidylethanolamine > extramitochondrial phosphatidylserine decarboxylation pathway > phosphatidylserine decarboxylase (1):
- V3.Lp_chr3_0G25058

Identifier: 5.2.4.2
Parent bin: Lipid metabolism > glycerolipid biosynthesis > phosphatidylethanolamine
Child terms with annotated genes: Lipid metabolism > glycerolipid biosynthesis > phosphatidylethanolamine > extramitochondrial phosphatidylserine decarboxylation pathway > phosphatidylserine decarboxylase (1)
